Glycerophospholipid metabolism - Ceratosolen solmsi marchali (fig wasp)
KEGG pathway csol00564
Organism: Ceratosolen solmsi marchali (fig wasp) (Eukaryotes > Animals > Insects > Hymenoptera)
Genes are placed on KEGG's reference pathway by orthology. The organism may not use every step.
Class: Metabolism > Lipid metabolism

Phosphatidylcholine (PC) biosynthesis, choline => PC (module M00090, complete in this genome):
1) Choline => Choline phosphate. ATP + Choline <=> ADP + Choline phosphate (R01021, EC 2.7.1.32). Catalysed by choline/ethanolamine kinase: 105360625.
2) Choline phosphate => CDP-choline. CTP + Choline phosphate <=> Diphosphate + CDP-choline (R01890, EC 2.7.7.15). Catalysed by choline-phosphate cytidylyltransferase: 105364350.
3) CDP-choline => Phosphatidylcholine. CDP-choline + 1,2-Diacyl-sn-glycerol <=> CMP + Phosphatidylcholine (R01321, EC 2.7.8.2). Catalysed by choline/ethanolamine phosphotransferase: bbc (105362583).

Phosphatidylethanolamine (PE) biosynthesis, ethanolamine => PE (module M00092, complete in this genome):
1) Ethanolamine => Ethanolamine phosphate. ATP + Ethanolamine <=> ADP + Ethanolamine phosphate (R01468, EC 2.7.1.82). Catalysed by ethanolamine kinase: eas (105365097); choline/ethanolamine kinase: 105360625.
2) Ethanolamine phosphate => CDP-ethanolamine. CTP + Ethanolamine phosphate <=> Diphosphate + CDP-ethanolamine (R02038, EC 2.7.7.14). Catalysed by ethanolamine-phosphate cytidylyltransferase: Pect (105366950).
3) CDP-ethanolamine => Phosphatidylethanolamine. CDP-ethanolamine + 1,2-Diacyl-sn-glycerol <=> CMP + Phosphatidylethanolamine (R02057, EC 2.7.8.1). Catalysed by ethanolaminephosphotransferase: 105363969; choline/ethanolamine phosphotransferase: bbc.

Phosphatidylethanolamine (PE) biosynthesis, PA => PS => PE (module M00093, partly present):
1) Phosphatidate => CDP-diacylglycerol. CTP + Phosphatidate <=> Diphosphate + CDP-diacylglycerol (R01799, EC 2.7.7.41). Catalysed by phosphatidate cytidylyltransferase: Cds (105367298).
2) CDP-diacylglycerol => Phosphatidylserine. Reaction R01800. No gene is listed for this step.
3) Phosphatidylserine => Phosphatidylethanolamine. Phosphatidylserine <=> Phosphatidylethanolamine + CO2 (R02055, EC 4.1.1.65). Catalysed by phosphatidylserine decarboxylase: Pisd (105363083).

Further reactions:
* Choline => Acetylcholine. Acetyl-CoA + Choline <=> CoA + Acetylcholine (R01023, EC 2.3.1.6). Catalysed by choline O-acetyltransferase: ChAT (105368480).
* Acetylcholine => Choline. Acetylcholine + H2O <=> Choline + Acetate (R01026, EC 3.1.1.7). Catalysed by acetylcholinesterase: 105361175, AChE-2 (105362730).
* Phosphatidylcholine => Phosphatidate. Phosphatidylcholine + H2O <=> Phosphatidate + Choline (R01310, EC 3.1.4.4). Catalysed by phospholipase D1/2: Pld (105363898); phospholipase D3/4: 105363587.
* Phosphatidate => 1,2-Diacyl-sn-glycerol. Phosphatidate + H2O <=> 1,2-Diacyl-sn-glycerol + Orthophosphate (R02239, EC 3.1.3.4). Catalysed by phospholipid phosphatase: 105359059, wun (105362362); phosphatidate phosphatase LPIN: Lpin (105363134); diacylglycerol diphosphate phosphatase / phosphatidate phosphatase: 105367284.
* 1,2-Diacyl-sn-glycerol => Phosphatidate. ATP + 1,2-Diacyl-sn-glycerol <=> ADP + Phosphatidate (R02240, EC 2.7.1.107). Catalysed by diacylglycerol kinase (ATP): Dgk (105360081), 105365201, Dgkepsilon (105365353), rdgA (105365520), 105367522.
* Phosphatidylcholine => 1-Acyl-sn-glycero-3-phosphocholine. Phosphatidylcholine + H2O <=> 1-Acyl-sn-glycero-3-phosphocholine + Fatty acid (R01315, EC 3.1.1.4). Catalysed by secretory phospholipase A2: 105362590, GXIVsPLA2 (105366282), 105366675, 105368844; phospholipase B1, membrane-associated: 105368175.
* 1-Acyl-sn-glycero-3-phosphocholine => Phosphatidylcholine. Acyl-CoA + 1-Acyl-sn-glycero-3-phosphocholine <=> CoA + Phosphatidylcholine (R01318, EC 2.3.1.23). Catalysed by lysophosphatidylcholine acyltransferase / lyso-PAF acetyltransferase: LPCAT (105367842); lysophospholipid acyltransferase 5: nes (105363187).
* 1-Acyl-sn-glycero-3-phosphocholine => sn-Glycero-3-phosphocholine. 1-Acyl-sn-glycero-3-phosphocholine + H2O <=> sn-Glycero-3-phosphocholine + Fatty acid (R02746, EC 3.1.1.5). Catalysed by lysophospholipase III: 105367828; phospholipase B1, membrane-associated: 105368175; lysophospholipid hydrolase: sws (105366261).
* sn-Glycero-3-phosphocholine => sn-Glycerol 3-phosphate + Choline. sn-Glycero-3-phosphocholine + H2O <=> Choline + sn-Glycerol 3-phosphate (R01030, EC 3.1.4.2). Catalysed by glycerophosphocholine phosphodiesterase GPCPD1: 105369048.
* sn-Glycerol 3-phosphate <=> Glycerone phosphate. sn-Glycerol 3-phosphate + NAD+ <=> Glycerone phosphate + NADH + H+ (R00842, EC 1.1.1.8). Catalysed by glycerol-3-phosphate dehydrogenase (NAD+): 105362952, 105362980.
* Glycerone phosphate => Acylglycerone phosphate. Acyl-CoA + Glycerone phosphate <=> CoA + Acylglycerone phosphate (R01013, EC 2.3.1.42). Catalysed by glyceronephosphate O-acyltransferase: Dhap-at (105362995).
* 1-Acyl-sn-glycerol 3-phosphate => Phosphatidate. Phosphatidate + CoA <=> 1-Acyl-sn-glycerol 3-phosphate + Acyl-CoA (R02241, EC 2.3.1.51). Catalysed by lysophosphatidate acyltransferase: Agpat1 (105368793); lysocardiolipin and lysophospholipid acyltransferase: 105364757; lysophospholipid acyltransferase 1/2: oys (105362637); lysophosphatidic acid acyltransferase / lysophosphatidylinositol acyltransferase: 105362960.
* sn-Glycerol 3-phosphate <=> Glycerone phosphate. sn-Glycerol 3-phosphate + FAD <=> Glycerone phosphate + FADH2 (R00848, EC 1.1.5.3). Catalysed by glycerol-3-phosphate dehydrogenase: Gpo1 (105361020).
* sn-Glycerol 3-phosphate => 1-Acyl-sn-glycerol 3-phosphate. sn-Glycerol 3-phosphate + Acyl-CoA <=> 1-Acyl-sn-glycerol 3-phosphate + CoA (R00851, EC 2.3.1.15). Catalysed by glycerol-3-phosphate O-acyltransferase 1/2: mino (105367995); glycerol-3-phosphate O-acyltransferase 3/4: Gpat4 (105361335).
* Phosphatidylcholine => Phosphatidylserine. Phosphatidylcholine + L-Serine <=> Phosphatidylserine + Choline (R07377). Catalysed by phosphatidylserine synthase 1: l(3)77CDf (105367956).
* 2-Acyl-sn-glycero-3-phosphocholine => sn-Glycero-3-phosphocholine. 2-Acyl-sn-glycero-3-phosphocholine + H2O <=> sn-Glycero-3-phosphocholine + Fatty acid (R02747, EC 3.1.1.5). Catalysed by lysophospholipase II: Apt1 (105363057); phospholipase B1, membrane-associated: 105368175; lysophospholipid hydrolase: sws.
* Phosphatidylethanolamine => Phosphatidate. Phosphatidylethanolamine + H2O <=> Ethanolamine + Phosphatidate (R02051, EC 3.1.4.4). Catalysed by phospholipase D1/2: Pld; phospholipase D3/4: 105363587.
* Phosphatidylethanolamine => Ethanolamine phosphate + 1,2-Diacyl-sn-glycerol. Phosphatidylethanolamine + H2O <=> 1,2-Diacyl-sn-glycerol + Ethanolamine phosphate (R02052, EC 3.1.4.62). Catalysed by sphingomyelin synthase / ceramide phosphoethanolamine synthase / phosphatidylethanolamine phospholipase C: 105360928; ceramide phosphoethanolamine synthase / phosphatidylethanolamine phospholipase C: SMSr (105360004).
* Ethanolamine phosphate => Acetaldehyde. Ethanolamine phosphate + H2O <=> Acetaldehyde + Ammonia + Orthophosphate (R00748, EC 4.2.3.2). Catalysed by ethanolamine-phosphate phospho-lyase: 105364073.
* Phosphatidylethanolamine => 1-Acyl-sn-glycero-3-phosphoethanolamine. Phosphatidylethanolamine + H2O <=> 1-Acyl-sn-glycero-3-phosphoethanolamine + Fatty acid (R02053, EC 3.1.1.4). Catalysed by secretory phospholipase A2: 105362590, GXIVsPLA2, 105366675, 105368844; phospholipase B1, membrane-associated: 105368175.
* 1-Acyl-sn-glycero-3-phosphoethanolamine => sn-Glycero-3-phosphoethanolamine. 1-Acyl-sn-glycero-3-phosphoethanolamine + H2O <=> Fatty acid + sn-Glycero-3-phosphoethanolamine (R03416, EC 3.1.1.5). Catalysed by phospholipase B1, membrane-associated: 105368175; lysophospholipid hydrolase: sws.
* sn-Glycero-3-phosphoethanolamine => Ethanolamine + sn-Glycerol 3-phosphate. sn-Glycero-3-phosphoethanolamine + H2O <=> Ethanolamine + sn-Glycerol 3-phosphate (R01470, EC 3.1.4.2). Catalysed by glycerophosphocholine phosphodiesterase GPCPD1: 105369048.
* 1-Acyl-sn-glycero-3-phosphoethanolamine => Phosphatidylethanolamine. Phosphatidylethanolamine + CoA <=> 1-Acyl-sn-glycero-3-phosphoethanolamine + Acyl-CoA (R04480, EC 2.3.1.23). Catalysed by lysophospholipid acyltransferase 5: nes; lysophospholipid acyltransferase 1/2: oys.
* 2-Acyl-sn-glycero-3-phosphoethanolamine => sn-Glycero-3-phosphoethanolamine. 2-Acyl-sn-glycero-3-phosphoethanolamine + H2O <=> Fatty acid + sn-Glycero-3-phosphoethanolamine (R03417, EC 3.1.1.5). Catalysed by lysophospholipase II: Apt1; phospholipase B1, membrane-associated: 105368175; lysophospholipid hydrolase: sws.
* CDP-diacylglycerol => Phosphatidylglycerophosphate. CDP-diacylglycerol + sn-Glycerol 3-phosphate <=> CMP + Phosphatidylglycerophosphate (R01801, EC 2.7.8.5). Catalysed by CDP-diacylglycerol---glycerol-3-phosphate 3-phosphatidyltransferase: PGS1 (105362445).
* CDP-diacylglycerol + Phosphatidylglycerol => Cardiolipin. Phosphatidylglycerol + CDP-diacylglycerol <=> Cardiolipin + CMP (R02030, EC 2.7.8.41). Catalysed by cardiolipin synthase (CMP-forming): CLS (105361081).
* Monolysocardiolipin => Cardiolipin. Acyl-CoA + Monolysocardiolipin <=> CoA + Cardiolipin (R09037, EC 2.3.1.-). Catalysed by monolysocardiolipin acyltransferase: Taz (105359110); lysocardiolipin and lysophospholipid acyltransferase: 105364757.
* CDP-diacylglycerol => 1-Phosphatidyl-D-myo-inositol. CDP-diacylglycerol + myo-Inositol <=> CMP + 1-Phosphatidyl-D-myo-inositol (R01802, EC 2.7.8.11). Catalysed by CDP-diacylglycerol--inositol 3-phosphatidyltransferase: Pis (105362653).
* 1-Acylglycerophosphoinositol => 1-Phosphatidyl-D-myo-inositol. Acyl-CoA + 1-Acylglycerophosphoinositol <=> CoA + 1-Phosphatidyl-D-myo-inositol (R09034, EC 2.3.1.-). Catalysed by lysocardiolipin and lysophospholipid acyltransferase: 105364757; lysophospholipid acyltransferase 7: frj (105365720); lysophosphatidic acid acyltransferase / lysophosphatidylinositol acyltransferase: 105362960.
* 1-Acyl-sn-glycero-3-phosphoserine => Phosphatidylserine. Acyl-CoA + 1-Acyl-sn-glycero-3-phosphoserine <=> CoA + Phosphatidylserine (R09035, EC 2.3.1.-). Catalysed by lysophospholipid acyltransferase 5: nes; lysophospholipid acyltransferase 1/2: oys.
* 1-Acyl-sn-glycero-3-phosphoglycerol => Phosphatidylglycerol. Acyl-CoA + 1-Acyl-sn-glycero-3-phosphoglycerol <=> CoA + Phosphatidylglycerol (R09036, EC 2.3.1.-). Catalysed by lysophosphatidylcholine acyltransferase / lyso-PAF acetyltransferase: LPCAT; lysocardiolipin and lysophospholipid acyltransferase: 105364757; lysophosphatidylglycerol acyltransferase 1: 105363565.

Compounds on the reference map, across all species:
Acyl-CoA; L-Serine; Acetaldehyde; sn-Glycerol 3-phosphate; Glycerone phosphate; Choline; Phosphatidylcholine; Ethanolamine; CDP-diacylglycerol; CDP-choline; Phosphatidylglycerol; Ethanolamine phosphate; Phosphatidylethanolamine; Phosphatidate; CDP-glycerol; CDP-ethanolamine; Choline phosphate; sn-Glycerol 1-phosphate; 1,2-Diacyl-sn-glycerol; sn-Glycero-3-phosphocholine; 1-Acyl-sn-glycerol 3-phosphate; 1-Phosphatidyl-D-myo-inositol; N-Methylethanolamine phosphate; sn-Glycero-3-phosphoethanolamine; Phosphatidyl-N-methylethanolamine; Acetylcholine; Phosphatidylserine; Acylglycerone phosphate; 1-Acylglycerophosphoinositol; L-Serine-phosphoethanolamine; Phosphatidylglycerophosphate; 2-Acyl-sn-glycerol 3-phosphate; 1-Acyl-sn-glycero-3-phosphocholine; 2-Acyl-sn-glycero-3-phosphocholine; Phosphatidyl-N-dimethylethanolamine; 1-Acyl-sn-glycero-3-phosphoethanolamine; 3-(O-Geranylgeranyl)-sn-glycerol 1-phosphate; 2,3-Bis-(O-geranylgeranyl)-sn-glycerol 1-phosphate; 2-Acyl-sn-glycero-3-phosphoethanolamine; 2-Acyl-sn-glycero-3-phosphoserine; Aminoacyl-phosphatidylglycerol; Cardiolipin; Triethanolamine; Diethanolamine; Phosphodimethylethanolamine; CDP-2,3-bis-(O-geranylgeranyl)-sn-glycerol; 1-Acyl-sn-glycero-3-phosphoserine; 1-Acyl-sn-glycero-3-phosphoglycerol; Monolysocardiolipin; Diacylglycerylhomoserine; Diacylglyceryl-N,N,N-trimethylhomoserine; 2,3-Bis-(O-geranylgeranyl)-sn-glycero-1-phospho-L-serine; 2,3-Bis-(O-phytanyl)-sn-glycerol 1-phosphate; Heptaprenylglyceryl phosphate; Heptaprenylglycerol; Diacetylheptaprenylglycerol

Modules complete in this genome:
* Phosphatidylcholine (PC) biosynthesis, choline => PC (M00090)
* Phosphatidylethanolamine (PE) biosynthesis, ethanolamine => PE (M00092)

Related pathways:
* Glycolysis / Gluconeogenesis; Glycine, serine and threonine metabolism; Glycerolipid metabolism; Inositol phosphate metabolism; Glycosylphosphatidylinositol (GPI)-anchor biosynthesis; Ether lipid metabolism; Pyruvate metabolism
